Tricarboxylic acid cycle in Bradymonas sediminis

Class: Carbohydrate metabolism. Proteins placed by automatic annotation (unreviewed entries).

Sub-pathway: (S)-malate from fumarate
Step 1 of 1: fumarate hydratase (EC 4.2.1.2). Genes: fumC (DN745_12095, A0A2Z4FM50)
  (S)-malate = fumarate + H2O [RHEA:12460]

Sub-pathway: isocitrate from oxaloacetate
Step 1 of 2: citrate synthase (unknown stereospecificity) (EC 2.3.3.16); citrate (Si)-synthase (EC 2.3.3.1). Genes: DN745_06925 (A0A2Z4FJ87)
  oxaloacetate + acetyl-CoA + H2O = citrate + CoA + H(+) [RHEA:16845]
Step 2 of 2: aconitate hydratase (EC 4.2.1.3); 2-methylisocitrate dehydratase (EC 4.2.1.99). Genes: acnA (DN745_15595, A0A2Z4FNQ0)
  citrate = D-threo-isocitrate [RHEA:10336]
  (2S,3R)-3-hydroxybutane-1,2,3-tricarboxylate = 2-methyl-cis-aconitate + H2O [RHEA:17941]

Sub-pathway: succinate from succinyl-CoA (ligase route)
Step 1 of 1: succinate--CoA ligase (ADP-forming) (EC 6.2.1.5); succinate--CoA ligase (GDP-forming) (EC 6.2.1.4). Genes: sucC (DN745_07385, A0A2Z4FJP5), sucD (DN745_07390, A0A2Z4FJX1)
  succinate + ATP + CoA = succinyl-CoA + ADP + phosphate [RHEA:17661]
  GTP + succinate + CoA = succinyl-CoA + GDP + phosphate [RHEA:22120]
